4-Aminobutanoate Degradation I (SMP0360766, PW366588)

Organism: Parabacteroides johnsonii DSM 18315
Category: Metabolite Pathway / Metabolic
Propagated by homology from SMP0002080

Proteins
ALDEHYDE DEHYDROGENASE

Genes in the diagram
PRABACTJOHN_01393, PRABACTJOHN_03834

Compounds and other labels in the diagram
Hydrogen Ion; L-Glutamic acid; NAD; NADH; Oxoglutaric acid; Protein; Putrescine; Succinic acid; Succinic acid semialdehyde; Water; γ-Aminobutyric acid

Summary
Putrescine is an organic chemical produced when amino acids are broken down in organsisms, both living and dead. It can be used as a carbon and nitrogen source in E. coli, and is broken down into gamma-aminobutyric acid (GABA). In this pathway, GABA from putrescine degradation reacts with oxoglutaric acid in a reversible reaction catalyzed by 4-aminobutyrate aminotransferase. This reaction forms succinic acid semialdehyde, as well as L-glutamic acid as a byproduct. Succinic acid semialdehyde is then converted to succinic acid in a reaction catalyzed by succinate-semialdehyde dehydrogenase, using NAD as a cofactor. Succinic acid can then be used by the bacteria in the TCA cycle.